Organism: Vigna angularis var. angularis. Proteins placed by automatic annotation (unreviewed entries).

Sub-pathway: IMP from AMP
Step 1 of 1: AMP deaminase (EC 3.5.4.6). Genes: Vigan.01G228500 (VIGAN_01228500, A0A0S3R206), Vigan.09G085000 (VIGAN_09085000, A0A0S3SX37)
  AMP + H2O + H(+) = IMP + NH4(+) [RHEA:14777]

Sub-pathway: IMP from hypoxanthine
Step 1 of 1: hypoxanthine phosphoribosyltransferase (EC 2.4.2.8). Genes: Vigan.08G095600 (VIGAN_08095600, A0A0S3SND9)
  IMP + diphosphate = hypoxanthine + 5-phospho-alpha-D-ribose 1-diphosphate [RHEA:17973]

Pathway: IMP biosynthesis via salvage pathway (purine metabolism) in Vigna angularis var. angularis.
